AGORA2 Lachnospiraceae nov ERR2221344: Lysine metabolism
Organism: Lachnospiraceae nov ERR2221344
7 reactions and 6 genes.
Reactions are grouped by the subsystem they have in other AGORA2 strains.

1. N-acetyl-L,L-diaminopimelate deacetylase, EC 3.5.1.47
   H2O + N6-Acetyl-LL-2,6-diaminoheptanedioate ⇌ LL-2,6-Diaminoheptanedioate + Acetate  (cytoplasm)
   Genes: ERR2221344.contigs.RAST.CDS.1968
   MetaNetX MNXR6536

2. L,L-diaminopimelate aminotransferase, EC 2.6.1.83
   LL-2,6-Diaminoheptanedioate + 2-Oxoglutarate ⇌ L-glutamate + H2O + H+ + 2,3,4,5-Tetrahydrodipicolinate  (cytoplasm)
   Genes: ERR2221344.contigs.RAST.CDS.37
   MetaNetX MNXR33992

3. succinyldiaminopimelate transaminase, EC 2.6.1.17
   2-Oxoglutarate + N-Succinyl-LL-2,6-diaminoheptanedioate ⇌ L-glutamate + N-Succinyl-2-L-amino-6-oxoheptanedioate  (cytoplasm)
   Genes: ERR2221344.contigs.RAST.CDS.365
   MetaNetX MNXR32377

4. diaminopimelate epimerase, EC 5.1.1.7
   LL-2,6-Diaminoheptanedioate ⇌ meso-2,6-Diaminoheptanedioate  (cytoplasm)
   Genes: ERR2221344.contigs.RAST.CDS.38
   MetaNetX MNXR1432

5. diaminopimelate decarboxylase, EC 4.1.1.20
   meso-2,6-Diaminoheptanedioate + H+ → CO2 + L-lysine  (cytoplasm)
   Genes: ERR2221344.contigs.RAST.CDS.1679
   MetaNetX MNXR1430

6. lysine decarboxylase, EC 4.1.1.18
   H+ + L-lysine → 1,5-Diaminopentane + CO2  (cytoplasm)
   Genes: ERR2221344.contigs.RAST.CDS.3204
   MetaNetX MNXR3346

7. L-2-Amino-6-oxopimelate conversion to 2,3,4,5-Tetrahydrodipicolinate (spontaneous)
   L-2-Amino-6-oxopimelate → H2O + H+ + 2,3,4,5-Tetrahydrodipicolinate  (cytoplasm)
   MetaNetX MNXR15641